A KEGG organism pathway
Organism: Oceanicaulis alexandrii (Prokaryotes > Bacteria > Alphaproteobacteria > Oceanicaulis)
Genes are placed on KEGG's reference pathway by orthology. The organism may not use every step.
Only part of this genome's gene assignments is listed here.

## Genes
- ABWI01_02555: RNA degradosome polyphosphate kinase [K00937; EC 2.7.4.1]
- pnp (ABWI01_08665): (GenBank) polyribonucleotide nucleotidyltransferase [K00962; EC 2.7.7.8]
- ABWI01_12215: CCA tRNA nucleotidyltransferase [K00970; EC 2.7.7.19]
- eno (ABWI01_01065): (GenBank) phosphopyruvate hydratase [K01689; EC 4.2.1.11]
- rho (ABWI01_08930): transcription termination factor Rho [K03628]
- recQ (ABWI01_14235): (GenBank) DNA helicase RecQ [K03654; EC 5.6.2.4]
- hfq (ABWI01_01210): host factor-I protein [K03666]
- groL (ABWI01_12570): (GenBank) chaperonin GroEL [K04077; EC 5.6.1.7]
- ABWI01_11270: DEAD\/DEAH box helicase [K05592; EC 5.6.2.7]
- ABWI01_00360: Rne\/Rng family ribonuclease [K08300; EC 3.1.26.12]
- ABWI01_03260: DEAD\/DEAH box helicase [K11927; EC 5.6.2.7]
- rnr (ABWI01_02260): (GenBank) ribonuclease R [K12573; EC 3.1.13.1]
- ppk2 (ABWI01_10335): (GenBank) polyphosphate kinase 2 [K22468; EC 2.7.4.34]

Name of this pathway: RNA degradation - Oceanicaulis alexandrii
KEGG pathway oax03018
Class: Genetic Information Processing > Folding, sorting and degradation

The correct processing, quality control and turnover of cellular RNA molecules are critical to many aspects in the expression of genetic information. In eukaryotes, two major pathways of mRNA decay exist and both pathways are initiated by poly(A) shortening of the mRNA. In the 5' to 3' pathway, this is followed by decapping which then permits the 5' to 3' exonucleolytic degradation of transcripts. In the 3' to 5' pathway, the exosome, a large multisubunit complex, plays a key role. The exosome exists in archaeal cells, too. In bacteria, endoribonuclease E, a key enzyme involved in RNA decay and processing, organizes a protein complex called degradosome. RNase E or R interacts with the phosphate-dependent exoribonuclease polynucleotide phosphorylase, DEAD-box helicases, and additional factors in the RNA-degrading complex.
